Organism: Saccharopolyspora phatthalungensis. Proteins placed by automatic annotation (unreviewed entries).

Sub-pathway: L-glutamate from L-proline
Step 1 of 2: proline dehydrogenase (EC 1.5.5.2). Genes: BJ970_000369 (A0A840Q386)
  L-proline + a quinone = (S)-1-pyrroline-5-carboxylate + a quinol + H(+) [RHEA:23784]
Step 2 of 2: L-glutamate gamma-semialdehyde dehydrogenase (EC 1.2.1.88). Genes: BJ970_000368 (A0A840PY14)
  L-glutamate 5-semialdehyde + NAD(+) + H2O = L-glutamate + NADH + 2 H(+) [RHEA:30235]

Pathway: L-proline degradation into L-glutamate (amino-acid degradation) in Saccharopolyspora phatthalungensis.
